Pathway: Biosynthesis of various plant secondary metabolites - Marinilongibacter aquaticus
KEGG pathway maqa00999
Organism: Marinilongibacter aquaticus (Prokaryotes > Bacteria > Bacteroidota > Marinilongibacter)
Derived from the reference map by orthology, which does not show that the pathway is active here.
Only part of this genome's gene assignments is listed here.
Class: Metabolism > Biosynthesis of other secondary metabolites

[Reactions]
L-Methionine => S-Adenosyl-L-methionine. Orthophosphate + Diphosphate + S-Adenosyl-L-methionine <=> ATP + L-Methionine + H2O (R00177, EC 2.5.1.6). Catalysed by S-adenosylmethionine synthetase: metK (LAG90_10105).
